Pathway: Galactose metabolism - Tunturiibacter psychrotolerans
KEGG pathway tpsc00052
Organism: Tunturiibacter psychrotolerans (Prokaryotes > Bacteria > Acidobacteriota > Tunturiibacter)
Projected from a reference pathway through KEGG orthologs, so not all of it need apply to this organism.
Only part of this genome's gene assignments is listed here.
Class: Metabolism > Carbohydrate metabolism

## Reactions
  alpha-D-Galactose => alpha-D-Galactose 1-phosphate. ATP + alpha-D-Galactose <=> ADP + alpha-D-Galactose 1-phosphate (R01092, EC 2.7.1.6). Catalysed by galactokinase: galK (RBB77_15935).
  D-Galactose <=> D-Tagatose (R13545, EC 5.3.1.4). Catalysed by L-arabinose isomerase: araA (RBB77_13995).
  Lactose => alpha-D-Glucose + D-Galactose. Lactose + H2O <=> alpha-D-Glucose + D-Galactose (R01678, EC 3.2.1.23). Catalysed by beta-galactosidase: RBB77_01440.
  alpha-D-Glucose <=> alpha-D-Glucose 6-phosphate. ATP + alpha-D-Glucose <=> ADP + alpha-D-Glucose 6-phosphate (R01786, EC 2.7.1.2). Catalysed by glucokinase: glk (RBB77_23010).
  Galactan => D-Galactose. Galactan + H2O <=> D-Galactose + Galactan (R01105, EC 3.2.1.23). Catalysed by beta-galactosidase: RBB77_01440.
  Sucrose => D-Glucose + D-Fructose. Sucrose + H2O <=> D-Fructose + D-Glucose (R00801, EC 3.2.1.20). Catalysed by alpha-glucosidase: RBB77_21085, RBB77_21090, RBB77_21625.
  D-Glucose 1-phosphate <=> UDP-glucose. UTP + D-Glucose 1-phosphate <=> Diphosphate + UDP-glucose (R00289, EC 2.7.7.9). Catalysed by UTP--glucose-1-phosphate uridylyltransferase: galU (RBB77_00580).
  D-Glucose 1-phosphate <=> alpha-D-Glucose 6-phosphate (R00959, EC 5.4.2.2). Catalysed by phosphoglucomutase: pgm (RBB77_15625).
  D-Galactosamine 6-phosphate => D-Tagatose 6-phosphate. D-Galactosamine 6-phosphate + H2O <=> D-Tagatose 6-phosphate + Ammonia (R08365, EC 3.5.99.-). Catalysed by D-galactosamine 6-phosphate deaminase/isomerase: RBB77_17225.

## Modules complete in this genome
  Galactose degradation, Leloir pathway, galactose => alpha-D-glucose-1P (M00632)
  UDP-Gal biosynthesis, Gal => UDP-Gal (M00554)
